Folate Metabolism in Lutibacter oricola DSM 24956
Subsystem of EMBL GEMs Lutibacter oricola DSM 24956, a genome-scale metabolic model of Lutibacter oricola DSM 24956. It holds 16 reactions and 10 genes.
The model file names no subsystems; reactions are grouped by the subsystem or pathway that their identifiers have in BiGG, VMH, KEGG or MetaCyc, so a group may be only a fragment of its pathway.

1. Alkaline phosphatase  Dihydroneopterin, EC 3.1.3.1
   2-Amino-4-hydroxy-6-(erythro-1,2,3-trihydroxypropyl)dihydropteridine triphosphate + 3 H2O -> Dihydroneopterin + 2 H+ + 3 Phosphate  (cytosol)
   Genes: WP_090119607.1

2. Formimidoyltransferase cyclodeaminase reversible, EC 4.3.1.4
   2 H+ + 5forthf c -> 5,10-Methenyltetrahydrofolate + Ammonium  (cytosol)

3. Methenyltetrahydrofolate cyclohydrolase, EC 3.5.4.9
   H2O + 5,10-Methenyltetrahydrofolate <-> 10-Formyltetrahydrofolate + H+  (cytosol)
   Genes: WP_090123232.1 or WP_090125083.1

4. Formyltetrahydrofolate deformylase, EC 3.5.1.10
   10-Formyltetrahydrofolate + H2O -> Formate + H+ + 5,6,7,8-Tetrahydrofolate  (cytosol)
   Genes: WP_090123170.1

5. Formate-tetrahydrofolate ligase, EC 6.3.4.3
   ATP + Formate + 5,6,7,8-Tetrahydrofolate -> 10-Formyltetrahydrofolate + ADP + Phosphate  (cytosol)
   Genes: WP_090123232.1 or WP_090125083.1

6. Formimidoyltransferase cyclodeaminase, EC 4.3.1.4
   L-Glutamate + 5forthf c <-> H+ + 5,6,7,8-Tetrahydrofolate + N-Formimidoyl-L-glutamate  (cytosol)
   Genes: WP_090120725.1

7. Methylenetetrahydrofolate dehydrogenase (NADP), EC 1.5.1.5
   5,10-Methylenetetrahydrofolate + Nicotinamide adenine dinucleotide phosphate <-> 5,10-Methenyltetrahydrofolate + Nicotinamide adenine dinucleotide phosphate - reduced  (cytosol)
   Genes: WP_090125083.1

8. Tetrahydrofolate aminomethyltransferase, EC 2.1.2.10
   H2O + 5,10-Methenyltetrahydrofolate -> 5-Formyltetrahydrofolate + H+  (cytosol)
   Genes: WP_090121662.1

9. 5-Formyltetrahydrofolate, EC 2.1.2.5
   5-Formyltetrahydrofolate + L-Glutamate + H+ -> 5,6,7,8-Tetrahydrofolate + N-Formyl-L-glutamate  (cytosol)
   Genes: WP_090120725.1

10. Glycolaldehyde dehydrogenase, EC 1.2.1.21
   Glycolaldehyde + H2O + Nicotinamide adenine dinucleotide -> Glycolate + 2 H+ + Nicotinamide adenine dinucleotide - reduced  (cytosol)
   Genes: WP_090125040.1

11. 2-amino-4-hydroxy-6-hydroxymethyldihydropteridine diphosphokinase
   ATP + 2 Amino 4 hydroxy 6 hydroxymethyl 7 8 dihydropteridine -> AMP + H+ + 2 Amino 4 hydroxy 6 hydroxymethyl 7 8 dihydropteridine diphosphate  (cytosol)

12. Dihydropteroate synthase, EC 2.5.1.15
   4-Aminobenzoate + 2 Amino 4 hydroxy 6 hydroxymethyl 7 8 dihydropteridine diphosphate -> Dihydropteroate + Diphosphate  (cytosol)
   Genes: WP_090120395.1

13. 5,10-methylenetetrahydrofolate reductase (NADH), EC 1.5.1.20
   2 H+ + 5,10-Methylenetetrahydrofolate + Nicotinamide adenine dinucleotide - reduced -> 5-Methyltetrahydrofolate + Nicotinamide adenine dinucleotide  (cytosol)
   Genes: WP_090119836.1

14. 5,10-methylenetetrahydrofolate reductase (NADH), EC 1.5.1.20
   H+ + 5,10-Methylenetetrahydrofolate + Nicotinamide adenine dinucleotide - reduced -> 5-Methyltetrahydrofolate + Nicotinamide adenine dinucleotide  (cytosol)
   Genes: WP_090119836.1

15. Dihydrofolate reductase
   7,8-Dihydrofolate + Nicotinamide adenine dinucleotide phosphate <-> Nicotinamide adenine dinucleotide phosphate - reduced + Folate  (cytosol)
   Genes: WP_090119710.1

16. Folate reductase, EC 1.5.1.3
   Nicotinamide adenine dinucleotide phosphate - reduced + Folate -> 7,8-Dihydrofolate + Nicotinamide adenine dinucleotide phosphate  (cytosol)
   Genes: WP_090119710.1

Genes: WP_090119607.1, WP_090119710.1, WP_090120395.1, WP_090123170.1, WP_090123232.1, WP_090125083.1, WP_090125040.1, WP_090120725.1, WP_090119836.1, WP_090121662.1